KDO(2)-lipid A biosynthesis in Neisseria zalophi

Class: Glycolipid biosynthesis. Proteins placed by automatic annotation (unreviewed entries).

Other members. Genes: acpP (D0T92_03050, A0A5J6PTH8)
